Folate biosynthesis in Candidatus Ruthia magnifica Cm Calyptogena magnifica

Genome GCF_000015105.1 (Gammaproteobacteria); 7 of 9 orthologous groups present.

- FolE2, GTP cyclohydrolase II (COG1469; EC 3.5.4.16): RMAG_RS01555 (WP_011737707.1, 264 aa)
  GTP + H2O = 7,8-dihydroneopterin 3'-triphosphate + formate + H(+)
- NIF3, GTP cyclohydrolase II (COG0327; EC 3.5.4.16): RMAG_RS04730 (WP_011738286.1, 246 aa)
  GTP + H2O = 7,8-dihydroneopterin 3'-triphosphate + formate + H(+)
- FolB, Dihydroneopterin aldolase (COG1539; EC 4.1.2.25): RMAG_RS04755 (WP_011738291.1, 119 aa)
  7,8-dihydroneopterin = 6-hydroxymethyl-7,8-dihydropterin + glycolaldehyde
- FolK, 7,8-dihydro-6-hydroxymethylpterin-pyrophosphokinase (COG0801; EC 2.7.6.3): RMAG_RS02080 (WP_011737801.1, 157 aa), RMAG_RS04750 (WP_011738290.1, 160 aa)
  6-hydroxymethyl-7,8-dihydropterin + ATP = (7,8-dihydropterin-6-yl)methyl diphosphate + AMP + H(+)
- FolP, Dihydropteroate synthase (COG0294; EC 2.5.1.15): RMAG_RS00735 (WP_011737557.1, 266 aa)
  (7,8-dihydropterin-6-yl)methyl diphosphate + 4-aminobenzoate = 7,8-dihydropteroate + diphosphate
- FolC, Folylpolyglutamate synthase/Dihydrofolate synthase (COG0285; EC 6.3.2.12;EC 6.3.2.17): RMAG_RS04960 (WP_011738330.1, 404 aa)
  7,8-dihydropteroate + L-glutamate + ATP = 7,8-dihydrofolate + ADP + phosphate + H(+); (6S)-5,6,7,8-tetrahydrofolyl-(gamma-L-Glu)(n) + L-glutamate + ATP = (6S)-5,6,7,8-tetrahydrofolyl-(gamma-L-Glu)(n+1) + ADP + phosphate + H(+)
- FolA, Dihydrofolate reductase (COG0262; EC 1.5.1.3): RMAG_RS05095 (WP_011738349.1, 163 aa)
  (6S)-5,6,7,8-tetrahydrofolate + NADP(+) = 7,8-dihydrofolate + NADPH + H(+)
Not found in this genome: FolE (COG0302), PhoA (COG1785)
